# Terpenoid backbone biosynthesis - Gracilibacillus caseinilyticus
KEGG pathway gcs00900
Organism: Gracilibacillus caseinilyticus (Prokaryotes > Bacteria > Bacilli > Gracilibacillus)
Projected from a reference pathway through KEGG orthologs, so not all of it need apply to this organism.
Class: Metabolism > Metabolism of terpenoids and polyketides

C5 isoprenoid biosynthesis, non-mevalonate pathway (module M00096, complete in this genome):
1. D-Glyceraldehyde 3-phosphate + Pyruvate <=> 1-Deoxy-D-xylulose 5-phosphate. Pyruvate + D-Glyceraldehyde 3-phosphate <=> 1-Deoxy-D-xylulose 5-phosphate + CO2 (R05636, EC 2.2.1.7). Catalysed by 1-deoxy-D-xylulose-5-phosphate synthase: dxs (MUN88_15685).
2. 1-Deoxy-D-xylulose 5-phosphate => 2-C-Methyl-D-erythritol 4-phosphate. 2-C-Methyl-D-erythritol 4-phosphate + NADP+ <=> 1-Deoxy-D-xylulose 5-phosphate + NADPH + H+ (R05688, EC 1.1.1.267). Catalysed by 1-deoxy-D-xylulose-5-phosphate reductoisomerase: dxr (MUN88_17575).
3. 2-C-Methyl-D-erythritol 4-phosphate => 4-(Cytidine 5'-diphospho)-2-C-methyl-D-erythritol. 2-C-Methyl-D-erythritol 4-phosphate + CTP <=> 4-(Cytidine 5'-diphospho)-2-C-methyl-D-erythritol + Diphosphate (R05633, EC 2.7.7.60). Catalysed by 2-C-methyl-D-erythritol 4-phosphate cytidylyltransferase: ispD (MUN88_05080).
4. 4-(Cytidine 5'-diphospho)-2-C-methyl-D-erythritol => 2-Phospho-4-(cytidine 5'-diphospho)-2-C-methyl-D-erythritol. 4-(Cytidine 5'-diphospho)-2-C-methyl-D-erythritol + ATP <=> 2-Phospho-4-(cytidine 5'-diphospho)-2-C-methyl-D-erythritol + ADP (R05634, EC 2.7.1.148). Catalysed by 4-diphosphocytidyl-2-C-methyl-D-erythritol kinase: ispE (MUN88_05415).
5. 2-Phospho-4-(cytidine 5'-diphospho)-2-C-methyl-D-erythritol => 2-C-Methyl-D-erythritol 2,4-cyclodiphosphate. 2-Phospho-4-(cytidine 5'-diphospho)-2-C-methyl-D-erythritol <=> 2-C-Methyl-D-erythritol 2,4-cyclodiphosphate + CMP (R05637, EC 4.6.1.12). Catalysed by 2-C-methyl-D-erythritol 2,4-cyclodiphosphate synthase: ispF (MUN88_05075).
6. 2-C-Methyl-D-erythritol 2,4-cyclodiphosphate => 1-Hydroxy-2-methyl-2-butenyl 4-diphosphate. 2-C-Methyl-D-erythritol 2,4-cyclodiphosphate + 2 Reduced ferredoxin <=> 1-Hydroxy-2-methyl-2-butenyl 4-diphosphate + H2O + 2 Oxidized ferredoxin (R08689, EC 1.17.7.1). Catalysed by (E)-4-hydroxy-3-methylbut-2-enyl-diphosphate synthase: ispG (MUN88_15350). Alternatively: 1-Hydroxy-2-methyl-2-butenyl 4-diphosphate + H2O + Oxidized flavodoxin <=> 2-C-Methyl-D-erythritol 2,4-cyclodiphosphate + Reduced flavodoxin (R10859, EC 1.17.7.3). Catalysed by (E)-4-hydroxy-3-methylbut-2-enyl-diphosphate synthase: ispG.
7. 1-Hydroxy-2-methyl-2-butenyl 4-diphosphate => Isopentenyl diphosphate. 1-Hydroxy-2-methyl-2-butenyl 4-diphosphate + 2 Reduced ferredoxin + 2 H+ <=> Isopentenyl diphosphate + 2 Oxidized ferredoxin + H2O (R05884, EC 1.17.7.4). Catalysed by 4-hydroxy-3-methylbut-2-en-1-yl diphosphate reductase: MUN88_15320.
8. Isopentenyl diphosphate <=> Dimethylallyl diphosphate (R01123, EC 5.3.3.2). Catalysed by isopentenyl-diphosphate Delta-isomerase: fni (MUN88_03510).

C10-C20 isoprenoid biosynthesis, bacteria (module M00364, complete in this genome):
1. Dimethylallyl diphosphate + Isopentenyl diphosphate => Geranyl diphosphate. Dimethylallyl diphosphate + Isopentenyl diphosphate <=> Diphosphate + Geranyl diphosphate (R01658, EC 2.5.1.1). Catalysed by geranylgeranyl diphosphate synthase, type II: MUN88_15675.
2. Geranyl diphosphate + Isopentenyl diphosphate => trans,trans-Farnesyl diphosphate. Geranyl diphosphate + Isopentenyl diphosphate <=> Diphosphate + trans,trans-Farnesyl diphosphate (R02003, EC 2.5.1.10). Catalysed by geranylgeranyl diphosphate synthase, type II: MUN88_15675.
3. trans,trans-Farnesyl diphosphate + Isopentenyl diphosphate => Geranylgeranyl diphosphate. trans,trans-Farnesyl diphosphate + Isopentenyl diphosphate <=> Diphosphate + Geranylgeranyl diphosphate (R02061, EC 2.5.1.29). Catalysed by geranylgeranyl diphosphate synthase, type II: MUN88_15675.

Further reactions:
- Acetyl-CoA <=> Acetoacetyl-CoA. 2 Acetyl-CoA <=> CoA + Acetoacetyl-CoA (R00238, EC 2.3.1.9). Catalysed by acetyl-CoA C-acetyltransferase: MUN88_01890, MUN88_10345.
- 1-Hydroxy-2-methyl-2-butenyl 4-diphosphate => Dimethylallyl diphosphate. Dimethylallyl diphosphate + 2 Oxidized ferredoxin + H2O <=> 1-Hydroxy-2-methyl-2-butenyl 4-diphosphate + 2 Reduced ferredoxin + 2 H+ (R08210, EC 1.17.7.4). Catalysed by 4-hydroxy-3-methylbut-2-en-1-yl diphosphate reductase: MUN88_15320.
- trans,trans-Farnesyl diphosphate => di-trans,poly-cis-Undecaprenyl diphosphate. trans,trans-Farnesyl diphosphate + 8 Isopentenyl diphosphate <=> di-trans,poly-cis-Undecaprenyl diphosphate + 8 Diphosphate (R06447, EC 2.5.1.31). Catalysed by undecaprenyl diphosphate synthase: MUN88_17585.
- trans,trans-Farnesyl diphosphate => all-trans-Heptaprenyl diphosphate. trans,trans-Farnesyl diphosphate + 4 Isopentenyl diphosphate <=> all-trans-Heptaprenyl diphosphate + 4 Diphosphate (R09247, EC 2.5.1.30). Catalysed by heptaprenyl diphosphate synthase component 1: MUN88_16140; heptaprenyl diphosphate synthase component 2: hepT (MUN88_16150).

Modules complete in this genome:
- C10-C20 isoprenoid biosynthesis, bacteria (M00364)
- C5 isoprenoid biosynthesis, non-mevalonate pathway (M00096)
